EMBL GEMs Salinisphaera shabanensis E1L3A: Glycolysis / Gluconeogenesis
Organism: Salinisphaera shabanensis E1L3A
14 reactions and 18 genes.
The model file names no subsystems; reactions are grouped by the subsystem or pathway that their identifiers have in BiGG, VMH, KEGG or MetaCyc, so a group may be only a fragment of its pathway.

1. Alcohol dehydrogenase (ethanol, NADP) (ALCD2y), EC 1.1.1.1, 1.1.1.184, 1.1.1.2
   Ethanol + NADP+ <=> Acetaldehyde + H+ + NADPH  (cytosol)
   Genes: WP_006915306.1 or WP_040607824.1

2. Enolase (ENO), EC 4.2.1.11
   D-Glycerate 2-phosphate <=> H2O + Phosphoenolpyruvate  (cytosol)
   Genes: WP_006911859.1

3. Pyruvate kinase (PYK), EC 2.7.1.40
   ADP + H+ + Phosphoenolpyruvate => ATP + Pyruvate  (cytosol)
   Genes: WP_006914570.1 or WP_021031824.1

4. L-lactate dehydrogenase (LDH_L), EC 1.1.1.27
   L-Lactate + NAD+ <=> H+ + NADH + Pyruvate  (cytosol)
   Genes: WP_006915577.1

5. Pyruvate dehydrogenase (PDH), EC 2.3.1.12
   CoA + NAD+ + Pyruvate => Acetyl-CoA + CO2 + NADH  (cytosol)
   Genes: (WP_006914443.1 and WP_006914444.1 and WP_006914447.1) or (WP_006914443.1 and WP_006914444.1 and WP_006914671.1)

6. Phosphoenolpyruvate synthase (PPS), EC 2.7.9.2
   ATP + H2O + Pyruvate => AMP + 2 H+ + Phosphoenolpyruvate + Phosphate  (cytosol)
   Genes: WP_084623555.1

7. Glucose 6 phosphate isomerase (G6PI3), EC 5.3.1.9
   Beta D glucose 6 phosphate <=> D-Fructose 6-phosphate  (cytosol)
   Genes: WP_006914300.1

8. Fructose 6-phosphate aldolase (F6PA), EC 4.1.2
   D-Fructose 6-phosphate <=> Dihydroxyacetone + Glyceraldehyde 3-phosphate  (cytosol)

9. Glyceraldehyde-3-phosphate dehydrogenase (GAPD), EC 1.2.1.59
   Glyceraldehyde 3-phosphate + NAD+ + Phosphate <=> 3-Phospho-D-glyceroyl phosphate + H+ + NADH  (cytosol)
   Genes: WP_006915003.1

10. Phosphoglycerate kinase (PGK), EC 2.7.2.3
   3-Phospho-D-glycerate + ATP <=> 3-Phospho-D-glyceroyl phosphate + ADP  (cytosol)
   Genes: WP_006915004.1

11. Triose-phosphate isomerase (TPI), EC 5.3.1.1
   Dihydroxyacetone phosphate <=> Glyceraldehyde 3-phosphate  (cytosol)
   Genes: WP_006913449.1

12. Glucose-6-phosphate isomerase (PGI), EC 5.3.1.9
   D-Glucose 6-phosphate <=> D-Fructose 6-phosphate  (cytosol)
   Genes: WP_006914300.1

13. PEPCK re (PEPCK_re), EC 4.1.1.32
   GTP + Oxaloacetate => CO2 + GDP + Phosphoenolpyruvate  (cytosol)
   Genes: WP_006915050.1

14. Phosphoglycerate mutase (PGM), EC 5.4.2.12
   D-Glycerate 2-phosphate <=> 3-Phospho-D-glycerate  (cytosol)
   Genes: WP_006913613.1 or WP_006913805.1

Genes: WP_006915306.1, WP_040607824.1, WP_006911859.1, WP_006914300.1, WP_006915003.1, WP_006915577.1, WP_006914443.1, WP_006914444.1, WP_006914447.1, WP_006914671.1, WP_006915050.1, WP_006915004.1, WP_006913613.1, WP_006913805.1, WP_084623555.1, WP_006914570.1, WP_021031824.1, WP_006913449.1